A KEGG organism pathway
Organism: Thermus thermophilus HB27 (Prokaryotes > Bacteria > Deinococcota > Thermus)
Projected from a reference pathway through KEGG orthologs, so not all of it need apply to this organism.

Reactions
  1-Acyl-sn-glycerol 3-phosphate => Phosphatidate. Phosphatidate + CoA <=> 1-Acyl-sn-glycerol 3-phosphate + Acyl-CoA (R02241, EC 2.3.1.51). Catalysed by 1-acyl-sn-glycerol-3-phosphate acyltransferase: TT_C0983.
  Acyl phosphate + sn-Glycerol 3-phosphate => 1-Acyl-sn-glycerol 3-phosphate. Acyl phosphate + sn-Glycerol 3-phosphate <=> 1-Acyl-sn-glycerol 3-phosphate + Orthophosphate (R12241, EC 2.3.1.275). Catalysed by acyl phosphate:glycerol-3-phosphate acyltransferase: TT_C0558, TT_C0841.
  1,2-Diacyl-sn-glycerol => Phosphatidate. ATP + 1,2-Diacyl-sn-glycerol <=> ADP + Phosphatidate (R02240, EC 2.7.1.107). Catalysed by diacylglycerol kinase (ATP): TT_C0682.
  Digalactosyl-diacylglycerol => 1,2-Diacyl-3-beta-D-galactosyl-sn-glycerol. Digalactosyl-diacylglycerol + H2O <=> 1,2-Diacyl-3-beta-D-galactosyl-sn-glycerol + D-Galactose (R04470, EC 3.2.1.22). Catalysed by alpha-galactosidase: TT_P0072.
  1,2-Diacyl-sn-glycerol => 1,2-Diacyl-3-alpha-D-glucosyl-sn-glycerol. UDP-glucose + 1,2-Diacyl-sn-glycerol <=> UDP + 1,2-Diacyl-3-alpha-D-glucosyl-sn-glycerol (R10850, EC 2.4.1.337). Catalysed by 1,2-diacylglycerol 3-alpha-glucosyltransferase: TT_C0527.
  D-Glycerate => 2-Phospho-D-glycerate. D-Glycerate + ATP <=> 2-Phospho-D-glycerate + ADP (R08572, EC 2.7.1.165). Catalysed by glycerate 2-kinase: TT_C0124.
  Acyl-[acyl-carrier protein] => Acyl phosphate. Acyl-[acyl-carrier protein] + Orthophosphate <=> Acyl phosphate + Acyl-carrier protein (R12240, EC 2.3.1.274). Catalysed by phosphate acyltransferase: plsX (TT_C1384).

This pathway is Glycerolipid metabolism - Thermus thermophilus HB27.
KEGG pathway tth00561
Class: Metabolism > Lipid metabolism
